MapMan bin: RNA processing > RNA modification > tRNA methylation > tRNA guanosine-methyltransferase (TRM5)
Species: Eragrostis curvula
Database: MapMan bin assignment (PLAZA 5.0)
Identifier: 16.5.7.10
Parent bin: RNA processing > RNA modification > tRNA methylation

Genes assigned to this bin (4):
EJB05_20911, EJB05_30369, EJB05_50983, EJB05_55536
